MapMan bin: Coenzyme metabolism > pyridoxalphosphate biosynthesis > salvage biosynthetic pathway
Species: Chenopodium quinoa
Database: MapMan bin assignment (MapMan store resource 546)
Identifier: 7.7.2
Parent bin: Coenzyme metabolism > pyridoxalphosphate biosynthesis
Child terms with annotated genes: Coenzyme metabolism > pyridoxalphosphate biosynthesis > salvage biosynthetic pathway > pyridoxal kinase (SNO1/SOS4) (1)

Coenzyme metabolism > pyridoxalphosphate biosynthesis > salvage biosynthetic pathway > pyridoxal kinase (SNO1/SOS4) (1):
aur62023244-ra
